Path2Models BMID000000142314: Reactions with no subsystem
Organism: Candidatus Methylomirabilis oxyfera
22 reactions and 36 genes.

1. succinate:acceptor oxidoreductase (MNXR56677_i), EC 1.3.99.1
   AH2 + fumarate(2-) <=> succinate(2-) + an oxidized electron acceptor  (intracellular)
   Genes: DAMO_1992 or DAMO_1993

2. O3-acetyl-L-serine:thiosulfate 2-amino-2-carboxyethyltransferase (reducing, L-cysteine-forming) (MNXR15807_i), EC 2.5.1.47, 2.5.1.49, 4.2.99.8
   H(+) + thioredoxin + trioxidosulfanidosulfate(1-) + O-acetyl-L-serine zwitterion <=> thioredoxin disulfide + acetate + L-cysteine zwitterion + HSO(3)(-)  (intracellular)
   Genes: DAMO_1023 or DAMO_1028

3. citrate oxaloacetate-lyase (forming acetate from the pro-S carboxymethyl group of citrate) (MNXR1171_i), EC 4.1.3.6
   citrate <=> acetate + oxaloacetate  (intracellular)
   Genes: DAMO_2812

4. 2-Acetolactate pyruvate-lyase (carboxylating) (MNXR56370_i), EC 2.2.1.6
   pyruvate + 2-Hydroxyethyl-ThPP <=> H(+) + 2-acetyllactate + Thiamine diphosphate  (intracellular)
   Genes: DAMO_0156 or DAMO_1361 or DAMO_1362

5. 3-methyl-2-oxobutanoate:[dihydrolipoyllysine-residue (2-methylpropanoyl)transferase] lipoyllysine 2-oxidoreductase (decarboxylating, acceptor-2-methylpropanoylating) (MNXR48459_i), EC 1.2.4.4
   H(+) + 3-methyl-2-oxobutanoate + Enzyme N6-(lipoyl)lysine <=> CO(2) + [Dihydrolipoyllysine-residue (2-methylpropanoyl)transferase] S-(2-methylpropanoyl)dihydrolipoyllysine  (intracellular)
   Genes: DAMO_0747

6. (S)-3-Methyl-2-oxopentanoate:[dihydrolipoyllysine-residue (2-methylpropanoyl)transferase] lipoyllysine 2-oxidoreductase (decarboxylating, acceptor-2-methylpropanoylating) (MNXR48658_i), EC 1.2.4.4
   H(+) + (S)-3-methyl-2-oxovalerate + Enzyme N6-(lipoyl)lysine <=> CO(2) + [Dihydrolipoyllysine-residue (2-methylpropanoyl)transferase] S-(2-methylbutanoyl)dihydrolipoyllysine  (intracellular)
   Genes: DAMO_0747

7. 4-methyl-2-oxopentanoate:[dihydrolipoyllysine-residue (2-methylpropanoyl)transferase] lipoyllysine 2-oxidoreductase (decarboxylating, acceptor-2-methylpropanoylating) (MNXR48460_i), EC 1.2.4.4
   H(+) + 4-methyl-2-oxopentanoate + Enzyme N6-(lipoyl)lysine <=> CO(2) + [Dihydrolipoyllysine-residue (2-methylpropanoyl)transferase] S-(3-methylbutanoyl)dihydrolipoyllysine  (intracellular)
   Genes: DAMO_0747

8. pyruvate:NAD+ 2-oxidoreductase (CoA-acetylating) (MNXR4132_i), EC 1.2.1.-, 1.2.1.51, 1.2.4.1, 1.8.1.4, 2.3.1.12
   CoA + pyruvate + NAD(+) <=> NADH(2-) + CO(2) + acetyl-CoA(4-)  (intracellular)
   Genes: DAMO_0748 or DAMO_1595 or DAMO_1596 or DAMO_1597 or DAMO_1598

9. Acetyl-CoA:carbon-dioxide ligase (ADP-forming) (MNXR48676_i), EC 6.4.1.2
   acetyl-CoA(4-) + Carboxybiotin-carboxyl-carrier protein <=> malonyl-CoA(5-) + Holo-[carboxylase]  (intracellular)
   Genes: DAMO_1217

10. biotin-carboxyl-carrier-protein:carbon-dioxide ligase (ADP-forming) (MNXR48675_i), EC 6.3.4.14
   ATP + bicarbonate + Holo-[carboxylase] <=> Carboxybiotin-carboxyl-carrier protein + ADP + phosphate  (intracellular)
   Genes: DAMO_1217

11. 2-Oxoglutarate dehydrogenase complex (MNXR595_i), EC 1.2.1.52, 1.2.4.2, 1.8.1.4, 2.3.1.61
   CoA + 2-oxoglutarate + NAD(+) <=> NADH(2-) + CO(2) + succinyl-CoA(5-)  (intracellular)
   Genes: DAMO_0746 or DAMO_1595 or DAMO_1619 or DAMO_1620

12. 2-oxoglutarate:[dihydrolipoyllysine-residue succinyltransferase]-lipoyllysine 2-oxidoreductase (decarboxylating, acceptor-succinylating) (MNXR48458_i), EC 1.2.4.2
   2 H(+) + 2-oxoglutarate + Enzyme N6-(lipoyl)lysine <=> CO(2) + [Dihydrolipoyllysine-residue succinyltransferase] S-succinyldihydrolipoyllysine  (intracellular)
   Genes: DAMO_0746 or DAMO_1595 or DAMO_1619 or DAMO_1620

13. R09094 (MNXR55423_i)
   H(+) + formate <=> CO(2) + H2  (intracellular)
   Genes: DAMO_0853 or DAMO_1138

14. RXN-13158.c (MNXR5662_i), EC 1.1.1.85
   NAD(+) + (2R,3S)-3-isopropylmalate(2-) <=> NADH(2-) + CO(2) + 4-methyl-2-oxopentanoate  (intracellular)
   Genes: DAMO_0501

15. L-Histidinol:NAD+ oxidoreductase (MNXR2968_i), EC 1.1.1.23
   3 H(+) + 2 NADH(2-) + L-histidine zwitterion <=> L-histidinol(1+) + H2O + 2 NAD(+)  (intracellular)
   Genes: DAMO_2245

16. citrate hydroxymutase (MNXR30608_i), EC 4.2.1.3
   isocitrate(3-) <=> citrate  (intracellular)
   Genes: DAMO_0386

17. squalene synthase (MNXR55919_i), EC 2.5.1.21
   H(+) + 2 Farnesyl diphosphate + NADPH <=> 2 diphosphate(3-) + squalene + NADP(+)  (intracellular)
   Genes: DAMO_2922

18. methanol:hydrogen-peroxide oxidoreductase (MNXR4427_i), EC 1.11.1.21, 1.11.1.6, 1.11.1.7
   2 H2O + formaldehyde <=> methanol + hydrogen peroxide  (intracellular)
   Genes: DAMO_0112 or DAMO_0115 or DAMO_0113 or DAMO_0114 or DAMO_0118 or DAMO_0119 or DAMO_0120 or DAMO_0121 or DAMO_0136

19. 3-isopropylmalate dehydratase (MNXR6217_i), EC 4.2.1.33
   (2S)-2-isopropylmalate(2-) <=> (2R,3S)-3-isopropylmalate(2-)  (intracellular)
   Genes: DAMO_0874 or DAMO_0873

20. BIOMASS_REACTION
   glycine + L-tyrosine zwitterion + L-aspartate(1-) + L-lysinium(1+) + L-threonine zwitterion + L-isoleucine zwitterion + L-leucine zwitterion + L-valine zwitterion + L-argininium(1+) + L-asparagine zwitterion + glutamate(1-) + L-glutamine zwitterion + L-proline + L-histidine zwitterion + L-alanine zwitterion + L-serine + L-cysteine zwitterion + L-methionine zwitterion + L-phenylalanine + L-tryptophan zwitterion + AMP + GMP(3-) + CMP + UMP(2-) + dAMP + dGMP(2-) + dCMP(2-) + dTMP + glycogen + ATP => ADP + phosphate + biomass  (biomass)

21. R07465 (MNXR17319_i)
   2-iminoacetate + C15815 + L-tyrosine zwitterion <=> 4-methyl-5-(2-phosphonatooxyethyl)thiazole(2-)  (intracellular)
   Genes: DAMO_2565

22. R07464 (MNXR17318_i)
   4-methyl-5-(2-phosphonatooxyethyl)thiazole(2-) <=> C15815 + 1-deoxy-D-xylulose 5-phosphate(2-) + L-tyrosine zwitterion  (intracellular)
   Genes: DAMO_2565

Genes: DAMO_1992, DAMO_1993, DAMO_1217, DAMO_1023, DAMO_1028, DAMO_0156, DAMO_1361, DAMO_1362, DAMO_2565, DAMO_0747, DAMO_0386, DAMO_2922, DAMO_0112, DAMO_0115, DAMO_0113, DAMO_0114, DAMO_0118, DAMO_0119, DAMO_0120, DAMO_0121, DAMO_0136, DAMO_0748, DAMO_1595, DAMO_1596, DAMO_1597, DAMO_1598, DAMO_0746, DAMO_1619, DAMO_1620, DAMO_2812, DAMO_0853, DAMO_1138, DAMO_0501, DAMO_0874, DAMO_0873, DAMO_2245